A KEGG organism pathway
Organism: Hemiscyllium ocellatum (epaulette shark) (Eukaryotes > Animals > other Vertebrates > Cartilaginous fishes)
The steps and any description are KEGG's general ones. This genome's genes are matched to them by orthology.

Interactions and regulation (reference wiring, genes placed by orthology)
- Key: -> activation, -| inhibition, => induced expression, =| repressed expression, --- binding, -+- dissociation, ..> indirect effect, -/- lost interaction, ... state change.
- 132821347 [VAMP2]/132833584 [VAMP3] -> the complex of 132818068 [SNAP23] + stx2b/132830551 [STX1A]
- vamp4 -> the complex of 132818068 [SNAP23] + stx2b/132830551 [STX1A]
- vamp4 -> the complex of stx16 + stx6/132835790 [STX6] + vti1b/vti1a
- ykt6 -> the complex of vti1b/vti1a + stx8 + 132806285 [STX7]
- bet1/bet1l -> the complex of 132832435 [SEC22] + gosr2 + stx5a
- 132832435 [SEC22] -> the complex of bnip1b + use1 + stx18

Genes
- 132830551: syntaxin 1A [K04560]
- stx2b (132827271): syntaxin-2 [K08486]
- stx11a (132819921): syntaxin 11 [K08487]
- stx19 (132820747): syntaxin 11 [K08487]
- 132806285: syntaxin 7 [K08488]
- stx16 (132822867): syntaxin 16 [K08489]
- stx5a (132836140): syntaxin 5 [K08490]
- stx17 (132815720): syntaxin 17 [K08491]
- stx18 (132833256): syntaxin 18 [K08492]
- vti1b (132818145): vesicle transport through interaction with t-SNAREs 1 [K08493]
- vti1a (132826294): vesicle transport through interaction with t-SNAREs 1 [K08493]
- gosr1 (132830306): Golgi SNAP receptor complex member 1 [K08495]
- gosr2 (132830754): Golgi SNAP receptor complex member 2 [K08496]
- bnip1b (132823168): protein transport protein SEC20 [K08497]
- stx6 (132818938): syntaxin 6 [K08498]
- 132835790: syntaxin 6 [K08498]
- stx8 (132827806): syntaxin 8 [K08501]
- bet1 (132816042): blocked early in transport 1 [K08504]
- bet1l (132824223): blocked early in transport 1 [K08504]
- use1 (132828984): unconventional SNARE in the endoplasmic reticulum protein 1 [K08507]
- 132818068: synaptosomal-associated protein 23 [K08508]
- snap29 (132827037): synaptosomal-associated protein 29 [K08509]
- si:ch73-234b20.5 (132819928): vesicle-associated membrane protein 8 [K08512]
- 132836852: vesicle-associated membrane protein 8 [K08512]
- vamp4 (132818967): vesicle-associated membrane protein 4 [K08513]
- 132836995: vesicle-associated membrane protein 5 [K08514]
- vamp7 (132820234): vesicle-associated membrane protein 7 [K08515]
- ykt6 (132836840): synaptobrevin homolog YKT6 [K08516]
- 132832435: vesicle-trafficking protein SEC22b-like [K08517]
- 132821347: vesicle-associated membrane protein 2 [K13504]
- 132833584: vesicle-associated membrane protein 3 [K13505]

The pathway described above: SNARE interactions in vesicular transport - Hemiscyllium ocellatum (epaulette shark)
KEGG pathway hoc04130
Class: Genetic Information Processing > Folding, sorting and degradation
